Organism: Davidia involucrata
Source: MapMan bin assignment (PLAZA 5.0)

Genes assigned to this bin (1):
- Dinv32470

MapMan bin: Coenzyme metabolism > FMN/FAD biosynthesis > pyrimidine deaminase (PyrD)
Identifier: 7.10.4
Parent bin: Coenzyme metabolism > FMN/FAD biosynthesis
